Thermoanaerobacter kivui DSM 2030
=================================

Carbohydrate-active enzymes of this genome, by CAZy family (locus or protein name [GenBank protein]).
Taxonomy ID: 2325
Lineage: cellular organisms; Bacteria; Bacillati; Bacillota; Clostridia; Thermoanaerobacterales; Thermoanaerobacteraceae; Thermoanaerobacter
Glycoside Hydrolases (GH) in 15 proteins; GlycosylTransferases (GT) in 20 proteins; Carbohydrate Esterases (CE) in 4 proteins; Carbohydrate-Binding Modules (CBM) in 9 proteins

GH5
  TKV_c00670 [AIS51277.1]
GH13
  TKV_c17060 (AmyM) [AIS52860.1]
GH23
  TKV_c09040 [AIS52083.1]
  TKV_c08960 [AIS52076.1]
GH26
  TKV_c23180 [AIS53445.1]
GH65
  TKV_c08450 (TreP) [AIS52027.1]
  TKV_c08300 [AIS52012.1]
GH130
  TKV_c00680 [AIS51278.1]
  TKV_c00690 [AIS51279.1]
  TKV_c23460 [AIS53471.1]
GT2
  TKV_c10690 (fragment) [AIS52243.1]
  TKV_c12270 [AIS52398.1]
  TKV_c06680 (fragment) [AIS51852.1]
  TKV_c10590 (fragment) [AIS52234.1]
GT4
  TKV_c00710 [AIS51281.1]
  TKV_c09850 [AIS52162.1]
  TKV_c02260 (Glga1) [AIS51431.1]
  TKV_c06670 [AIS51851.1]
  TKV_c06710 (EpsD) [AIS51855.1]
GT5
  TKV_c11060 (Glga2) [AIS52280.1]
GT26
  TKV_c18860 (TagA) [AIS53035.1]
GT28
  TKV_c15420 (MurG) [AIS52707.1]
GT35
  TKV_c16770 (MalP) [AIS52831.1]
GT51
  TKV_c02610 (Pbpa1) [AIS51466.1]
GT84+GH189+GH94
  TKV_c18580 [AIS53008.1]
GT119
  TKV_c15430 (Spove2) [AIS52708.1]
  TKV_c09160 (Spove1) [AIS52095.1]
  TKV_c17970 [AIS52948.1]
GTnc
  TKV_c13160 [AIS52487.1]
  TKV_c06690 [AIS51853.1]
CE4
  TKV_c08850 (PdaC) [AIS52065.1]
  TKV_c13030 [AIS52474.1]
  TKV_c18280 [AIS52978.1]
CE9
  TKV_c01920 (NagA) [AIS51397.1]
CBM34+GH13
  TKV_c16970 [AIS52851.1]
CBM48+GH13
  TKV_c11030 (GlgB) [AIS52277.1]
  TKV_c11020 (PulA) [AIS52276.1]
CBM50
  TKV_c19020 [AIS53050.1]
  TKV_c08510 [AIS52033.1]
  TKV_c23990 [AIS53521.1]
CBM50+CBM50
  TKV_c10910 [AIS52265.1]
  TKV_c12590 (SafA) [AIS52430.1]
CBM50+CBM50+CBM50+CBM50
  TKV_c19430 [AIS53089.1]